Pathway: Starch and sucrose metabolism - Candidatus Midichloria mitochondrii
KEGG pathway mmn00500
Organism: Candidatus Midichloria mitochondrii (Prokaryotes > Bacteria > Alphaproteobacteria > Midichloria)
Projected from a reference pathway through KEGG orthologs, so not all of it need apply to this organism.
Class: Metabolism > Carbohydrate metabolism

Reactions
  D-Glucose 1-phosphate => UDP-glucose. UTP + D-Glucose 1-phosphate <=> Diphosphate + UDP-glucose (R00289, EC 2.7.7.9). Catalysed by UTP--glucose-1-phosphate uridylyltransferase: galU (midi_00749).
  D-Glucose 6-phosphate <=> D-Fructose 6-phosphate (R00771, EC 5.3.1.9). Catalysed by glucose-6-phosphate isomerase: pgi (midi_00765).
  Cellobiose => D-Glucose. Cellobiose + H2O <=> 2 D-Glucose (R00306, EC 3.2.1.21). Catalysed by beta-glucosidase: bglX (midi_00527).
  Cellulose => Cellodextrin. Cellulose + H2O <=> Cellulose + Cellodextrin (R11307, EC 3.2.1.4). Catalysed by endoglucanase: midi_00612.
  Cellodextrin => Cellobiose + D-Glucose. Cellodextrin + (n-2) H2O <=> (n-2) D-Glucose + Cellobiose (R02887, EC 3.2.1.21). Catalysed by beta-glucosidase: bglX.
  Cellodextrin <=> Cellobiose (R11308, EC 3.2.1.4). Catalysed by endoglucanase: midi_00612.
  beta-D-Glucoside => D-Glucose. beta-D-Glucoside + H2O <=> D-Glucose + ROH (R03527, EC 3.2.1.21). Catalysed by beta-glucosidase: bglX.

Compounds on the reference map, across all species
UDP-glucose; D-Glucose; D-Fructose 6-phosphate; Sucrose; D-Glucose 6-phosphate; D-Fructose; D-Glucose 1-phosphate; Cellobiose; Maltose; Isomaltose; Starch; Dextran; GDP-glucose; ADP-glucose; CDP-glucose; beta-D-Glucose 1-phosphate; alpha,alpha'-Trehalose 6-phosphate; Amylose; Dextrin; Cellulose; beta-D-Glucoside; 1,3-beta-D-Glucan; Cyclomaltodextrin; alpha,alpha-Trehalose; alpha-D-Glucose 1,6-bisphosphate; Levanbiose; Cellodextrin; Maltodextrin; Sucrose 6'-phosphate; Maltose 6'-phosphate; (2,1-beta-D-Fructosyl)n; 6-Phospho-beta-D-glucosyl-(1,4)-D-glucose; 3-Ketosucrose; Levan; 1-alpha-D-[(1->4)-alpha-D-Glucosyl](n-1)-alpha-D-glucopyranoside; Sucrose 6-phosphate; alpha-Maltose 1-phosphate

Related pathways
  Glycolysis / Gluconeogenesis; Amino sugar and nucleotide sugar metabolism
